Glycolysis/gluconeogenesis in Paenibacillus lactis 154
Subsystem of AGORA2 Paenibacillus lactis 154, a genome-scale metabolic model of Paenibacillus lactis 154, version 2.01. It holds 32 reactions and 40 genes.
Reactions are grouped by the subsystem they have in other AGORA2 strains.

reaction | equation | compartment | EC | gene rule | PMID
6-phospho-beta-glucosidase | H2O + Salicin 6-phosphate => 2-(Hydroxymethyl)phenol + D-Glucose 6-phosphate | cytoplasm | 3.2.1.86 | g.27495.CDS.1668 | -
alpha-D-Glucose 6-phosphate ketol-isomerase | D-Glucose 6-phosphate <=> beta-D-glucose 6-phosphate | cytoplasm | 5.3.1.9 | g.27495.CDS.815 | -
beta-D-Glucose 6-phosphate ketol-isomerase | beta-D-glucose 6-phosphate <=> D-Fructose 6-phosphate | cytoplasm | 5.3.1.9 | g.27495.CDS.815 | -
Phosphofructokinase | ATP + D-Fructose 6-phosphate => ADP + D-Fructose 1,6-bisphosphate + H+ | cytoplasm | 2.7.1.11 | 743719.3.542_22.peg | -
Fructose-Bisphosphate Aldolase | D-Fructose 1,6-bisphosphate <=> Dihydroxyacetone phosphate + Glyceraldehyde 3-phosphate | cytoplasm | 4.1.2.13 | 743719.3.6085_5.peg | -
Triose-Phosphate Isomerase | Dihydroxyacetone phosphate <=> Glyceraldehyde 3-phosphate | cytoplasm | 5.3.1.1 | 743719.3.5964_45.peg | -
Glyceraldehyde-3-Phosphate Dehydrogenase | Glyceraldehyde 3-phosphate + NAD+ + phosphate <=> 3-Phospho-D-glyceroyl phosphate + H+ + NADH | cytoplasm | 1.2.1.12, 1.2.1.59 | 743719.3.4365_11.peg or 743719.3.4366_11.peg or 743719.3.5962_11.peg | -
Diphosphoglyceromutase | 3-Phospho-D-glyceroyl phosphate <=> 2,3-bisphosphonato-D-glycerate(5-) + H+ | cytoplasm | 5.4.2.4 | g.27495.CDS.4118 or g.27495.CDS.6178 | -
Phosphoglycerate Kinase | 3-Phospho-D-glycerate + ATP <=> 3-Phospho-D-glyceroyl phosphate + ADP | cytoplasm | 2.7.2.3 | 743719.3.5963_30.peg | -
Fructose-Bisphosphatase | D-Fructose 1,6-bisphosphate + H2O => D-Fructose 6-phosphate + phosphate | cytoplasm | 3.1.3.11 | 743719.3.152_10.peg | -
Glucose-6-Phosphate Isomerase | D-Glucose 6-phosphate <=> D-Fructose 6-phosphate | cytoplasm | 5.3.1.9 | 743719.3.4_27.peg | -
phosphoglucomutase | beta D-Glucose 1-phosphate <=> beta-D-glucose 6-phosphate | cytoplasm | 5.4.2.2 | g.27495.CDS.3017 or g.27495.CDS.3849 or g.27495.CDS.3017 or g.27495.CDS.3849 | -
Phosphoglucomutase | D-Glucose 1-phosphate <=> D-Glucose 6-phosphate | cytoplasm | 5.4.2.2, 5.4.2.5, 5.4.2.8 | g.27495.CDS.3849 or g.27495.CDS.3017 | -
Salicin 6 phosphate glucohydrolase | H2O + Salicin 6-phosphate => 2-(Hydroxymethyl)phenol + beta-D-glucose 6-phosphate | cytoplasm | 3.2.1.86 | g.27495.CDS.1668 or g.27495.CDS.1668 | -
Arbutin 6-phosphate glucohydrolase | Arbutin 6-phosphate + H2O => D-Glucose 6-phosphate + Hydroquinone | cytoplasm | 3.2.1.86 | g.27495.CDS.1668 | -
Arbutin 6-phosphate glucohydrolase | Arbutin 6-phosphate + H2O => beta-D-glucose 6-phosphate + Hydroquinone | cytoplasm | 3.2.1.86 | g.27495.CDS.1668 or g.27495.CDS.1668 | -
alcohol dehydrogenase (ethanol) | Ethanol + NAD+ <=> Acetaldehyde + H+ + NADH | cytoplasm | 1.1.1.1, 1.1.1.71 | g.27495.CDS.1071 or g.27495.CDS.986 or g.27495.CDS.2428 or g.27495.CDS.4786 or g.27495.CDS.480 or g.27495.CDS.1071 or g.27495.CDS.986 or g.27495.CDS.4786 or g.27495.CDS.2428 or g.27495.CDS.480 | -
Aldehyde Dehydrogenase (Acetaldehyde, NAD) | Acetaldehyde + H2O + NAD+ => Acetate + 2 H+ + NADH | cytoplasm | 1.2.1.3, 1.2.1.5 | g.27495.CDS.5085 or g.27495.CDS.15 | -
Acetyl Coenzyme A Synthetase | Acetate + ATP + CoA => Acetyl-CoA + AMP + Diphosphate | cytoplasm | 6.2.1.1 | g.27495.CDS.1976 | -
pyruvate dehydrogenase (dihydrolipoamide) reversible | S-Acetyldihydrolipoamide + CoA <=> Acetyl-CoA + dihydrolipoamide | cytoplasm | 2.3.1.12 | g.27495.CDS.2101 | -
pyruvate dehydrogenase (dihydrolipoamide dehydrogenase) | dihydrolipoamide + NAD+ => H+ + lipoamide + NADH | cytoplasm | 1.8.1.4 | g.27495.CDS.2781 or g.27495.CDS.1915 | -
6-phospho-beta-glucosidase | 6-Phospho-beta-D-glucosyl-(1,4)-D-glucose + H2O => D-Glucose 6-phosphate + D-glucose | cytoplasm | 3.2.1.86 | g.27495.CDS.1668 or g.27495.CDS.1668 | -
Hexokinase (D-Glucose:ATP) | ATP + D-glucose => ADP + D-Glucose 6-phosphate + H+ | cytoplasm | 2.7.1.1, 2.7.1.2 | 743719.3.peg.1318 or 743719.3.peg.3737 or 743719.3.peg.5943 | -
Enolase | D-Glycerate 2-phosphate <=> H2O + Phosphoenolpyruvate | cytoplasm | 4.2.1.11 | 743719.3.5966_3.peg | -
Pyruvate Kinase | ADP + H+ + Phosphoenolpyruvate => ATP + Pyruvate | cytoplasm | 2.7.1.40 | 743719.3.242_36.peg or 743719.3.4138_36.peg | -
phosphoenolpyruvate synthase | ATP + H2O + Pyruvate => AMP + 2 H+ + Phosphoenolpyruvate + phosphate | cytoplasm | 2.7.9.2 | g.27495.CDS.1453 | -
fructose-1-phosphate kinase | ATP + D-Fructose 1-phosphate => ADP + D-Fructose 1,6-bisphosphate + H+ | cytoplasm | 2.7.1.56 | 743719.3.peg.159 | -
glucose-1-phosphate adenylyltransferase | ATP + D-Glucose 1-phosphate + H+ => ADP alpha-D-glucoside(2-) + Diphosphate | cytoplasm | 2.7.7.27 | g.27495.CDS.2494 and unknown gene | -
ATPD-glucose 6-phosphotransferase | ATP + beta D-glucose => ADP + beta-D-glucose 6-phosphate + H+ | cytoplasm | 2.7.1.1 | g.27495.CDS.6200 or g.27495.CDS.3602 | -
Phosphofructokinase | ATP + D-Tagatose 6-phosphate => ADP + H+ + D-Tagatose 1,6-biphosphate | cytoplasm | 2.7.1.11 | (g.27495.CDS.257 and g.27495.CDS.257) or g.27495.CDS.338 or g.27495.CDS.2199 | -
Phosphoglycerate Mutase | D-Glycerate 2-phosphate <=> 3-Phospho-D-glycerate | cytoplasm | 5.4.2.1, 5.4.2.11, 5.4.2.12 | - | -
D-Glyceraldehyde:NAD+ Oxidoreductase Ec:1.2.1.3 | D-Glyceraldehyde + H2O + NAD+ <=> D-glycerate + 2 H+ + NADH | cytoplasm | 1.2.1.3 | g.27495.CDS.5085 or g.27495.CDS.15 | -

Genes: g.27495.CDS.1668, g.27495.CDS.1976, g.27495.CDS.1071, g.27495.CDS.986, g.27495.CDS.2428, g.27495.CDS.4786, g.27495.CDS.480, g.27495.CDS.5085, g.27495.CDS.15, g.27495.CDS.4118, g.27495.CDS.6178, 743719.3.5966_3.peg, 743719.3.6085_5.peg, 743719.3.152_10.peg, 743719.3.peg.159, g.27495.CDS.815, 743719.3.4365_11.peg, 743719.3.4366_11.peg, 743719.3.5962_11.peg, g.27495.CDS.2494, 743719.3.peg.1318, 743719.3.peg.3737, 743719.3.peg.5943, g.27495.CDS.6200, g.27495.CDS.3602, g.27495.CDS.2101, g.27495.CDS.2781, g.27495.CDS.1915, 743719.3.542_22.peg, g.27495.CDS.257, g.27495.CDS.338, g.27495.CDS.2199, 743719.3.4_27.peg, 743719.3.5963_30.peg, g.27495.CDS.3849, g.27495.CDS.3017, g.27495.CDS.1453, 743719.3.242_36.peg, 743719.3.4138_36.peg, 743719.3.5964_45.peg